# Cell cycle organisation > DNA replication > maturation

Organism: Carica papaya
Source: MapMan bin assignment (PLAZA 5.0)

Cell cycle organisation > DNA replication > maturation > ribonuclease H2 complex (3):
Cpa.g.sc30.52, Cpa.g.sc135.32, Cpa.g.c34135

Cell cycle organisation > DNA replication > maturation > flap structure-specific endonuclease (FEN1) (1):
- Cpa.g.sc48.229

Cell cycle organisation > DNA replication > maturation > auxiliary factor (JHS1/DNA2) (1):
- Cpa.g.sc10.23

Identifier: 13.2.4
Parent bin: Cell cycle organisation > DNA replication
Child terms with annotated genes: Cell cycle organisation > DNA replication > maturation > ribonuclease H2 complex (3); Cell cycle organisation > DNA replication > maturation > flap structure-specific endonuclease (FEN1) (1); Cell cycle organisation > DNA replication > maturation > auxiliary factor (JHS1/DNA2) (1)
